amino acid metabolism > degradation > branched chain group > leucine;lipid metabolism > lipid degradation > beta-oxidation > acyl CoA DH
Chlamydomonas reinhardtii, MapMan bin assignment (MapMan 3, JGI v5.5)

Parent bin: amino acid metabolism > degradation > branched chain group > leucine;lipid metabolism > lipid degradation > beta-oxidation

Genes assigned to this bin (1):
- CHLRE_16g695100v5 (uncharacterized protein)
